Organism: Pyrofollis japonicus YC29, genome GCF_033097485.1 (Crenarchaeota); 3 of 24 orthologous groups of one pathway present.

- CysG, Uroporphyrinogen-III C-methyltransferase (COG0007; EC 2.1.1.107): SBG41_RS05400 (WP_317894536.1, 259 aa)
  uroporphyrinogen III + 2 S-adenosyl-L-methionine = precorrin-2 + 2 S-adenosyl-L-homocysteine + H(+)
- CobL, Precorrin-6B methylase 2 (COG2242; EC 2.1.1.132): SBG41_RS04650 (WP_317896383.1, 191 aa)
  precorrin-6B + 2 S-adenosyl-L-methionine = precorrin-8X + 2 S-adenosyl-L-homocysteine + CO2 + 3 H(+)
- PduO, Cob(II)alamin adenosyltransferase (COG2096; EC 2.5.1.17): SBG41_RS00780 (WP_317895637.1, 185 aa), SBG41_RS01545 (WP_317895788.1, 185 aa)
  (1) 2 cob(II)alamin + reduced [electron-transfer flavoprotein] + 2 ATP = 2 adenosylcob(III)alamin + 2 triphosphate + oxidized [electron-transfer flavoprotein] + 3 H(+). (2) 2 cob(II)yrinate a,c diamide + reduced [electron-transfer flavoprotein] + 2 ATP = 2 adenosylcob(III)yrinate a,c-diamide + 2 triphosphate + oxidized [electron-transfer flavoprotein] + 3 H(+)
Not found in this genome: CobF (COG2243), CobJ (COG1010), CobM (COG2875), CobK (COG2099), CobL (COG2241), CobH (COG2082), CobB (COG1797), CobN (COG1429), CobT2 (COG4547), BtuR (COG2109), CobQ (COG1492), CbiB (COG1270), CobY (COG2266), CobU (COG2087), CobS (COG0368), CbiK (COG4822), SirB (COG2138), CbiG (COG2073), CbiD (COG1903), CobT (COG2038), CbiZ (COG1865)

Pathway or system: Cobalamine/B12 biosynthesis.
